One subsystem of EMBL GEMs Nitratireductor soli ZZ 1, a genome-scale metabolic model of Nitratireductor soli ZZ 1: 19 reactions and 18 genes.
The model file names no subsystems; reactions are grouped by the subsystem or pathway that their identifiers have in BiGG, VMH, KEGG or MetaCyc, so a group may be only a fragment of its pathway.

1. Acetoacetate transport via proton symport
   Acetoacetate [extracellular space] + H+ [extracellular space] <=> Acetoacetate [cytosol] + H+ [cytosol]

2. Acetaldehyde reversible transport
   Acetaldehyde [extracellular space] <=> Acetaldehyde [cytosol]
   Genes: none (spontaneous)

3. L alanine reversible transport via proton symport
   L-Alanine [extracellular space] + H+ [extracellular space] <=> L-Alanine [cytosol] + H+ [cytosol]
   Genes: WP_048646564.1

4. Benzoate transport (diffusion)
   Benzoate [extracellular space] <=> Benzoate [cytosol]
   Genes: none (spontaneous)

5. Choline transport via proton symport
   Choline [extracellular space] + H+ [extracellular space] <=> Choline [cytosol] + H+ [cytosol]
   Genes: WP_048645989.1

6. CO2 transporter via diffusion
   CO2 [extracellular space] <=> CO2 [cytosol]
   Genes: none (spontaneous)

7. D lactate transport via proton symport
   H+ [extracellular space] + D-Lactate [extracellular space] <=> H+ [cytosol] + D-Lactate [cytosol]

8. Deoxyribose transport via ABC system
   ATP [cytosol] + H2O [cytosol] + Deoxyribose [extracellular space] => ADP [cytosol] + H+ [cytosol] + Phosphate [cytosol] + Deoxyribose [cytosol]

9. Ethanolamine transport via diffusion  extracellular
   Ethanolamine [extracellular space] <=> Ethanolamine [cytosol]

10. D-glucose transport in via proton symport
   D-Glucose [extracellular space] + H+ [extracellular space] => D-Glucose [cytosol] + H+ [cytosol]
   Genes: WP_048648930.1

11. H2O transport via diffusion
   H2O [extracellular space] <=> H2O [cytosol]
   Genes: WP_048648987.1 (can also be spontaneous)

12. H2St
   Hydrogen sulfide [extracellular space] <=> Hydrogen sulfide [cytosol]
   Genes: none (spontaneous)

13. Potassium reversible transport  via proton symport
   H+ [extracellular space] + Potassium [extracellular space] => H+ [cytosol] + Potassium [cytosol]
   Genes: WP_048646546.1 or WP_048648112.1

14. Sodium proton antiporter  HNA is 11
   Sodium [cytosol] + H+ [extracellular space] => H+ [cytosol] + Sodium [extracellular space]
   Genes: WP_048645622.1 or WP_048649246.1 or WP_048649479.1 or WP_048649480.1 or WP_048649481.1 or WP_048649482.1 or WP_048649483.1 or WP_048649484.1 or WP_048649485.1

15. Ammonia reversible transport
   Ammonium [extracellular space] <=> Ammonium [cytosol]
   Genes: WP_048645161.1 (can also be spontaneous)

16. O2 transport  diffusion
   O2 [extracellular space] <=> O2 [cytosol]
   Genes: none (spontaneous)

17. Phosphate reversible transport via symport
   H+ [extracellular space] + Phosphate [extracellular space] <=> H+ [cytosol] + Phosphate [cytosol]
   Genes: WP_048646533.1

18. SO4t4 2
   2 Sodium [extracellular space] + Sulfate [extracellular space] => 2 Sodium [cytosol] + Sulfate [cytosol]
   Genes: WP_048649519.1

19. Spermidine transport out via proton antiport
   Spermidine [cytosol] + H+ [extracellular space] => H+ [cytosol] + Spermidine [extracellular space]

Genes: WP_048646564.1, WP_048645989.1, WP_048648930.1, WP_048648987.1, WP_048646546.1, WP_048648112.1, WP_048645622.1, WP_048649246.1, WP_048649479.1, WP_048649480.1, WP_048649481.1, WP_048649482.1, WP_048649483.1, WP_048649484.1, WP_048649485.1, WP_048645161.1, WP_048646533.1, WP_048649519.1

Subsystem: Transport, extracellular